# Quorum sensing - Salinimonas iocasae
KEGG pathway salk02024
Organism: Salinimonas iocasae (Prokaryotes > Bacteria > other Gammaproteobacteria > Salinimonas)
The steps and any description are KEGG's general ones. This genome's genes are matched to them by orthology.
Class: Cellular Processes > Cellular community - prokaryotes

Interactions and regulation (reference wiring, genes placed by orthology):
- FBQ74_18160 [qseC] activates FBQ74_18155 [qseB] and FBQ74_11585 [glrR] by phosphorylation.
- FBQ74_11595 [glrK] activates FBQ74_11585 [glrR] by phosphorylation.

Genes:
- hfq (FBQ74_01665): RNA chaperone Hfq [K03666]
- FBQ74_11135: anthranilate synthase component 1 [K01657; EC 4.1.3.27]
- FBQ74_11140: aminodeoxychorismate/anthranilate synthase component II [K01658; EC 4.1.3.27]
- FBQ74_13055: glycosyltransferase family 2 protein [K12990; EC 2.4.1.-]
- FBQ74_11330: 3-deoxy-7-phosphoheptulonate synthase class II [K01626; EC 2.5.1.54]
- FBQ74_11670: 3-deoxy-7-phosphoheptulonate synthase [K01626; EC 2.5.1.54]
- FBQ74_18160: GHKL domain-containing protein [K07645; EC 2.7.13.3]
- FBQ74_18155: response regulator transcription factor [K07666]
- FBQ74_11595: HAMP domain-containing histidine kinase [K07711; EC 2.7.13.3]
- FBQ74_11585: response regulator [K07715]
- panP (FBQ74_01990): putative pyridoxal-dependent aspartate 1-decarboxylase [K01580; EC 4.1.1.15]
- FBQ74_03855: extracellular solute-binding protein [K02055]
- FBQ74_13810: ABC transporter substrate-binding protein [K01999]
- FBQ74_03500: long-chain fatty acid--CoA ligase [K01897; EC 6.2.1.3]
- fadD (FBQ74_06285): long-chain-fatty-acid--CoA ligase FadD [K01897; EC 6.2.1.3]
- FBQ74_06905: AMP-dependent synthetase [K01897; EC 6.2.1.3]
- FBQ74_01605: transcriptional repressor [K09823]
- ribA (FBQ74_00785): GTP cyclohydrolase II [K01497; EC 3.5.4.25]
- ribD (FBQ74_05865): bifunctional diaminohydroxyphosphoribosylaminopyrimidine deaminase/5-amino-6-(5-phosphoribosylamino)uracil reductase RibD [K11752; EC 3.5.4.26, 1.1.1.193]
- yidC (FBQ74_17170): membrane protein insertase YidC [K03217]
- FBQ74_02335: peptidase S8 [K14645; EC 3.4.21.-]
- secE (FBQ74_01850): preprotein translocase subunit SecE [K03073]
- secG (FBQ74_09035): preprotein translocase subunit SecG [K03075]
- secY (FBQ74_02390): preprotein translocase subunit SecY [K03076]
- yajC (FBQ74_05390): preprotein translocase subunit YajC [K03210]
- secA (FBQ74_04460): preprotein translocase subunit SecA [K03070; EC 7.4.2.8]
- ftsY (FBQ74_02055): signal recognition particle-docking protein FtsY [K03110]
- secB (FBQ74_15450): protein-export chaperone SecB [K03071]
- FBQ74_11735: signal recognition particle protein [K03106; EC 3.6.5.4]
